Pathway: Benzoate degradation - Ruminococcus gauvreauii
KEGG pathway rgv00362
Organism: Ruminococcus gauvreauii (Prokaryotes > Bacteria > Clostridia > Ruminococcus)
The steps and any description are KEGG's general ones. This genome's genes are matched to them by orthology.
Class: Metabolism > Xenobiotics biodegradation and metabolism

## Reactions
2-Carboxy-2,5-dihydro-5-oxofuran-2-acetate <=> 2-Oxo-2,3-dihydrofuran-5-acetate. 2-Carboxy-2,5-dihydro-5-oxofuran-2-acetate <=> 2-Oxo-2,3-dihydrofuran-5-acetate + CO2 (R03470, EC 4.1.1.44). Catalysed by 4-carboxymuconolactone decarboxylase: NQ502_04750.
(S)-3-Hydroxybutanoyl-CoA => Acetoacetyl-CoA. (S)-3-Hydroxybutanoyl-CoA + NADP+ <=> Acetoacetyl-CoA + NADPH + H+ (R01976, EC 1.1.1.157). Catalysed by 3-hydroxybutyryl-CoA dehydrogenase: NQ502_13930.
Acetoacetyl-CoA => Acetyl-CoA. 2 Acetyl-CoA <=> CoA + Acetoacetyl-CoA (R00238, EC 2.3.1.9). Catalysed by acetyl-CoA C-acetyltransferase: NQ502_13965.
Glutaconyl-1-CoA => Crotonoyl-CoA. Glutaconyl-1-CoA <=> Crotonoyl-CoA + CO2 (R03028, EC 1.3.8.6, 7.2.4.5). Catalysed by carboxybiotin decarboxylase: NQ502_01170.
